Organism: Natrinema salifodinae. Proteins placed by automatic annotation (unreviewed entries).

Sub-pathway: L-glutamate from L-proline
Step 1 of 2: proline dehydrogenase (EC 1.5.5.2). Genes: SAMN05216285_2195 (A0A1I0P6D4), SAMN05216285_2452 (A0A1I0PDY7)
  L-proline + a quinone = (S)-1-pyrroline-5-carboxylate + a quinol + H(+) [RHEA:23784]

Pathway: L-proline degradation into L-glutamate (amino-acid degradation) in Natrinema salifodinae.
